Inositol phosphate metabolism in Christensenella intestinihominis
Subsystem of 1851429.3 (emmamglass/ProbioticsAndWomensHealth), a genome-scale metabolic model of Christensenella intestinihominis. It holds 5 reactions and 17 genes.
The model file names no subsystems; reactions are grouped by the subsystem or pathway that their identifiers have in BiGG, VMH, KEGG or MetaCyc, so a group may be only a fragment of its pathway.
Gene identifiers with a prefix, such as kol:Kole_0987, appear to be sequence matches in KEGG and can belong to other species.

- (+)-chiro-inositol + NAD ⇌ (2R,3R,4S,5S,6R)-2,3,4,5,6-pentahydroxycyclohexanone + NADH + H+ in the cytosol. D-Chiro-Inositol:Nad+ Oxidoreductase (EC 1.1.1.18, 1.1.1.369), encoded by kol:Kole_0987 or cmiu:B1H56_03035 or lao:AOX59_17155 or byl:A4V09_15275 or arf:AR1Y2_2785 or pow:IJ21_27580 or pbk:Back11_51100 or msv:Mesil_2654 or hhl:Halha_2506.
- (2R,3R,4S,5S,6R)-2,3,4,5,6-pentahydroxycyclohexanone ⇌ 2-Inosose in the cytosol. 2,4,6/3,5-pentahydroxycyclohexanone 2-isomerase (EC 5.3.99.-, 5.3.99.11), encoded by bst:GYO_4375.
- 2-Inosose → DKDI + H2O in the cytosol. 2,4,6/3,5-Pentahydroxycyclohexanone hydro-lyase (EC 4.2.1.44), encoded by caa:Caka_0962 or cmiu:B1H56_01160.
- scyllo-Inositol + NAD ⇌ NADH + H+ + 2-Inosose in the cytosol. Scyllo-Inositol:Nad+ Oxidoreductase (EC 1.1.1.-, 1.1.1.370), encoded by tra:Trad_1233.
- NADP + scyllo-Inositol ⇌ NADPH + H+ + 2-Inosose in the cytosol. scyllo-inositol:NADP+ oxidoreductase (EC 1.1.1.-, 1.1.1.371), encoded by cmiu:B1H56_11830 or svl:Strvi_8240 or lwe:lwe2175 or bli:BL00819.